Photosynthesis > photorespiration
Arabidopsis thaliana, MapMan bin assignment (MapMan store resource 532)

Identifier: 1.3
Parent bin: Photosynthesis
Child terms with annotated genes: Photosynthesis > photorespiration > phosphoglycolate phosphatase (3); Photosynthesis > photorespiration > glycolate oxidase (3); Photosynthesis > photorespiration > aminotransferase activities (3); Photosynthesis > photorespiration > glycine decarboxylase complex (8); Photosynthesis > photorespiration > serine hydroxymethyltransferase (SHM) (7); Photosynthesis > photorespiration > hydroxypyruvate reductase activities (4); Photosynthesis > photorespiration > glycerate kinase (1); Photosynthesis > photorespiration > glycerate:glycolate transporter (1)

Photosynthesis > photorespiration > phosphoglycolate phosphatase (3):
AT5G36790 PGLP1 PGLP2

Photosynthesis > photorespiration > glycolate oxidase (3):
GOX3, GOX2, GOX1

Photosynthesis > photorespiration > aminotransferase activities (3):
AGT GGT1 AOAT2

Photosynthesis > photorespiration > glycine decarboxylase complex (8):
GLDP1, AT1G11860, AT2G35120, mtLPD2, AT1G32470, mtLPD1, GLDP2, GDCH

Photosynthesis > photorespiration > serine hydroxymethyltransferase (SHM) (7):
SHM6, SHM7, SHM2, EDA36, SHM4, SHM1, SHM3

Photosynthesis > photorespiration > hydroxypyruvate reductase activities (4):
AT1G79870, AT2G45630, HPR, HPR3

Photosynthesis > photorespiration > glycerate kinase (1):
- AT1G80380 (P-loop containing nucleoside triphosphate hydrolases superfamily protein)

Photosynthesis > photorespiration > glycerate:glycolate transporter (1):
LrgB
